MapMan bin: Protein biosynthesis > organelle machinery > plastidial ribosome biogenesis > large ribosomal subunit proteome > component uL23c
Species: Spirodela polyrhiza
Database: MapMan bin assignment (MapMan store resource 545)
Identifier: 17.6.2.2.21
Parent bin: Protein biosynthesis > organelle machinery > plastidial ribosome biogenesis > large ribosomal subunit proteome

Genes assigned to this bin (3):
- spipo0g0108600
- yp_004769670.1
- yp_004769691.1
